Carbohydrate-active enzymes of one genome, by CAZy family (locus or protein name [GenBank protein]).
Glycoside Hydrolases (GH) in 111 proteins; GlycosylTransferases (GT) in 70 proteins; Polysaccharide Lyases (PL) in 5 proteins; Carbohydrate Esterases (CE) in 17 proteins; Auxiliary Activitys (AA) in 7 proteins; Carbohydrate-Binding Modules (CBM) in 108 proteins

GH1 (5): O7624_25910 [WFE47515.1]; O7624_07730 [WFE44230.1]; O7624_26135 [WFE47555.1]; O7624_18650 [WFE46218.1]; O7624_23390 [WFE47065.1]
GH2 (1): O7624_09660 [WFE48531.1]
GH3 (6): O7624_00665 [WFE42925.1]; O7624_09880 [WFE44620.1]; O7624_03605 [WFE43471.1]; O7624_29020 [WFE48107.1]; O7624_05800 [WFE43874.1]; O7624_23330 [WFE47053.1]
GH5+CBM2 (2): O7624_07445 [WFE44180.1]; O7624_30075 [WFE48304.1]
GH6 (1): O7624_04615 [WFE43666.1]
GH6+CBM2 (1): O7624_05955 [WFE43902.1]
GH9+CBM3+CBM2 (1): O7624_07690 [WFE48501.1]
GH10 (2): O7624_07555 [WFE44201.1]; O7624_05395 [WFE43799.1]
GH10+CBM13 (1): O7624_09980 [WFE48538.1]
GH10+CBM13+GH62 (1): O7624_16745 [WFE45875.1]
GH10+CBM2 (4): O7624_29035 [WFE48110.1]; O7624_01600 [WFE43097.1]; O7624_02065 [WFE43184.1]; O7624_04585 [WFE43660.1]
GH11+CBM13 (1): O7624_19980 [WFE46465.1]
GH11+CBM2 (1): O7624_29540 [WFE48205.1]
GH12+CBM2 (1): O7624_10365 [WFE44703.1]
GH13 (7): O7624_12200 [WFE45047.1]; O7624_23210 (fragment) [WFE47033.1]; O7624_30510 [WFE48390.1]; O7624_02880 (TreY) [WFE43333.1]; O7624_21585 [WFE48681.1]; O7624_06280 [WFE43961.1]; O7624_21080 [WFE46657.1]
GH13+CBM20+CBM20 (1): O7624_23160 [WFE47023.1]
GH13+CBM41+CBM41+CBM48+GH13 (1): O7624_25490 (PulA) [WFE47437.1]
GH15 (3): O7624_16795 [WFE45885.1]; O7624_21995 (OtsB) [WFE48692.1]; O7624_10390 [WFE48546.1]
GH16+CBM13 (1): O7624_09920 [WFE44627.1]
GH16+CBM6 (1): O7624_21060 [WFE46653.1]
GH18 (1): O7624_28770 [WFE48059.1]
GH18+CBM13 (1): O7624_02050 [WFE43181.1]
GH20 (1): O7624_22760 [WFE46948.1]
GH25 (1): O7624_11760 [WFE44964.1]
GH26 (1): O7624_05380 [WFE43798.1]
GH27+CBM13 (1): O7624_01610 (fragment) [WFE48429.1]
GH30+CBM2 (1): O7624_02810 [WFE43319.1]
GH30+CBM6 (1): O7624_28820 [WFE48069.1]
GH31 (2): O7624_25915 (YicI) [WFE47516.1]; O7624_00640 [WFE42920.1]
GH39 (1): O7624_29000 [WFE48103.1]
GH42 (1): O7624_00635 [WFE48416.1]
GH43+CBM42 (2): O7624_12405 [WFE45085.1]; O7624_29490 [WFE48196.1]
GH43+CBM6+CBM13 (1): O7624_01615 [WFE43098.1]
GH43+CBM91 (2): O7624_02255 [WFE43217.1]; O7624_07550 [WFE44200.1]
GH51 (1): O7624_00830 [WFE42954.1]
GH51+CBM2 (1): O7624_01555 [WFE43088.1]
GH53 (1): O7624_06900 [WFE44079.1]
GH55 (1): O7624_01335 [WFE43045.1]
GH63 (2): O7624_01195 [WFE43019.1]; O7624_02020 [WFE43175.1]
GH65 (2): O7624_14575 [WFE45489.1]; O7624_13120 [WFE45219.1]
GH67 (1): O7624_28950 [WFE48094.1]
GH81 (1): O7624_17260 [WFE45969.1]
GH95 (2): O7624_01685 [WFE43111.1]; O7624_00675 [WFE42927.1]
GH114 (1): O7624_09250 [WFE44507.1]
GH133 (1): O7624_25965 [WFE47525.1]
GH141+CBM13 (1): O7624_06815 [WFE44062.1]
GH146+CBM13+CBMnc (1): O7624_01595 [WFE43096.1]
GH176 (4): O7624_21740 [WFE46778.1]; O7624_29930 [WFE48275.1]; O7624_18520 [WFE46193.1]; O7624_09995 [WFE44640.1]
GH184 (5): O7624_22505 [WFE48700.1]; O7624_00275 [WFE42853.1]; O7624_00240 [WFE42846.1]; O7624_02525 [WFE43265.1]; O7624_00100 [WFE42820.1]
GHnc (4): O7624_12915 [WFE45179.1]; O7624_01755 [WFE43124.1]; O7624_18900 [WFE46264.1]; O7624_25970 [WFE47526.1]
GT1 (7): O7624_04355 [WFE43617.1]; O7624_04490 [WFE43642.1]; O7624_05335 (fragment) [WFE48471.1]; O7624_28590 [WFE48026.1]; O7624_04425 [WFE48457.1]; O7624_04410 [WFE43627.1]; O7624_05340 (fragment) [WFE43792.1]
GT2 (17): O7624_10220 [WFE44678.1]; O7624_05075 [WFE43745.1]; O7624_16420 [WFE45820.1]; O7624_24385 [WFE47243.1]; O7624_05330 [WFE43791.1]; O7624_06370 [WFE48490.1]; O7624_06970 [WFE44093.1]; O7624_29780 [WFE48246.1]; O7624_06490 [WFE44001.1]; O7624_13145 [WFE45224.1]; O7624_02935 [WFE43343.1]; O7624_23690 [WFE47118.1]; O7624_18195 [WFE46132.1]; O7624_28240 [WFE47958.1]; O7624_05880 [WFE43887.1]; O7624_00700 [WFE48417.1]; O7624_29770 [WFE48244.1]
GT4 (22): O7624_05865 [WFE43885.1]; O7624_02890 [WFE43335.1]; O7624_11270 [WFE44872.1]; O7624_10290 [WFE48543.1]; O7624_24175 [WFE47206.1]; O7624_20750 [WFE46597.1]; O7624_20975 [WFE48676.1]; O7624_06265 (GlgA) [WFE43958.1]; O7624_06225 [WFE43951.1]; O7624_25960 [WFE47524.1]; O7624_05685 [WFE43853.1]; O7624_18690 (MshA) [WFE46225.1]; O7624_10295 [WFE44691.1]; O7624_10225 [WFE44679.1]; O7624_16315 [WFE45803.1]; O7624_18190 [WFE46131.1]; O7624_06390 [WFE43981.1]; O7624_03100 [WFE43375.1]; O7624_27170 [WFE47751.1]; O7624_00925 [WFE42972.1]; O7624_17215 [WFE45961.1]; O7624_04825 (fragment) [WFE48462.1]
GT9 (3): O7624_05845 [WFE43882.1]; O7624_13370 [WFE45266.1]; O7624_05875 (fragment) [WFE48482.1]
GT20 (2): O7624_22000 [WFE46820.1]; O7624_24235 [WFE47215.1]
GT26 (1): O7624_15405 [WFE45638.1]
GT28 (1): O7624_24575 (MurG) [WFE47275.1]
GT39 (1): O7624_12360 [WFE48563.1]
GT51 (5): O7624_25655 [WFE47468.1]; O7624_17510 [WFE46012.1]; O7624_21245 [WFE46688.1]; O7624_15925 [WFE45732.1]; O7624_21970 [WFE46816.1]
GT81 (1): O7624_02680 [WFE48443.1]
GT87 (4): O7624_29055 [WFE48114.1]; O7624_08725 [WFE48514.1]; O7624_10110 [WFE44661.1]; O7624_16030 [WFE45753.1]
GT119 (2): O7624_15375 [WFE45633.1]; O7624_24570 [WFE48736.1]
GTnc (4): O7624_13365 [WFE45265.1]; O7624_06385 [WFE43980.1]; O7624_06565 [WFE48493.1]; O7624_05870 [WFE43886.1]
PL1 (2): O7624_03710 [WFE43491.1]; O7624_03715 [WFE43492.1]
PL9 (1): O7624_27225 [WFE47761.1]
CE1 (1): O7624_23915 [WFE47160.1]
CE1+CBM13 (1): O7624_16735 [WFE45873.1]
CE1+CBM2 (2): O7624_29380 [WFE48175.1]; O7624_29050 [WFE48113.1]
CE3+CBM2 (1): O7624_30550 [WFE48790.1]
CE4 (3): O7624_07560 [WFE44202.1]; O7624_14695 [WFE45510.1]; O7624_18475 [WFE46184.1]
CE7 (1): O7624_29030 [WFE48109.1]
CE9 (1): O7624_18235 (NagA) [WFE46139.1]
CE14 (2): O7624_11370 (McA) [WFE44891.1]; O7624_20495 (MshB) [WFE46551.1]
CE15+CBM2 (1): O7624_02070 [WFE48433.1]
CEnc+CBM2 (1): O7624_02195 [WFE43205.1]
AA10 (2): O7624_00050 [WFE42811.1]; O7624_16905 [WFE45904.1]
AA10+CBM12 (1): O7624_08015 [WFE44285.1]
AA10+CBM2 (4): O7624_08030 [WFE44287.1]; O7624_08035 [WFE44288.1]; O7624_16960 [WFE45915.1]; O7624_25515 [WFE47442.1]
CBM2 (6): O7624_28780 [WFE48061.1]; O7624_02090 [WFE48434.1]; O7624_21775 [WFE46785.1]; O7624_28655 [WFE48039.1]; O7624_19110 [WFE46305.1]; O7624_16810 [WFE45888.1]
CBM2+GH12 (1): O7624_02055 [WFE43182.1]
CBM2+GH18 (2): O7624_24325 [WFE47231.1]; O7624_21065 [WFE46654.1]
CBM2+GH30 (1): O7624_28550 [WFE48018.1]
CBM2+GH48 (1): O7624_26140 [WFE47556.1]
CBM2+GH5 (1): O7624_29130 [WFE48127.1]
CBM2+GH5+CBM46 (2): O7624_12885 [WFE45173.1]; O7624_06720 [WFE44043.1]
CBM2+GH6 (1): O7624_21495 [WFE46735.1]
CBM2+GH62 (1): O7624_28555 [WFE48019.1]
CBM2+PL11 (1): O7624_24965 [WFE47342.1]
CBM3 (1): O7624_10615 [WFE44750.1]
CBM4+GH9+CBM2 (1): O7624_06035 [WFE43916.1]
CBM5 (1): O7624_10190 [WFE44673.1]
CBM5+CBM12+GH19 (1): O7624_01560 [WFE43089.1]
CBM6+CBM13 (1): O7624_06845 [WFE44068.1]
CBM6+CBM32+CBM32 (1): O7624_10915 [WFE44805.1]
CBM6+CBMnc+CBMnc (2): O7624_19775 [WFE46427.1]; O7624_19770 [WFE46426.1]
CBM13 (7): O7624_22940 [WFE46983.1]; O7624_09975 [WFE44637.1]; O7624_09015 [WFE44463.1]; O7624_16410 [WFE45818.1]; O7624_29045 [WFE48112.1]; O7624_16740 [WFE45874.1]; O7624_10835 [WFE44790.1]
CBM13+CEnc (2): O7624_06895 [WFE44078.1]; O7624_06590 [WFE44018.1]
CBM13+GH141 (1): O7624_09970 [WFE44636.1]
CBM13+GH39 (1): O7624_02040 [WFE43179.1]
CBM13+GH43+CBM91 (1): O7624_01620 [WFE43099.1]
CBM13+GH54 (1): O7624_30490 [WFE48386.1]
CBM13+GH62 (1): O7624_16945 [WFE45912.1]
CBM13+PL1 (1): O7624_08440 [WFE44363.1]
CBM22+CBM22+GH10+CBM9+CBM9+CBM2 (1): O7624_28700 [WFE48047.1]
CBM22+GH43+CBM6 (1): O7624_02250 [WFE43216.1]
CBM42 (1): O7624_09630 [WFE44576.1]
CBM48+CEnc (1): O7624_16890 [WFE45901.1]
CBM48+GH13 (3): O7624_02875 (TreZ) [WFE43332.1]; O7624_06285 (GlgB) [WFE43962.1]; O7624_02885 (GlgX) [WFE43334.1]
CBM50 (1): O7624_14640 [WFE45499.1]
CBM63 (1): O7624_10185 [WFE44672.1]
CBM84 (1): O7624_03570 [WFE43464.1]
CBM92+CBM92 (1): O7624_15895 [WFE45726.1]
CBM108 (1): O7624_27060 [WFE47730.1]

This is Verrucosispora sp. WMMD1129.